Tyrosine metabolism in unclassified Agathobaculum (metagenomic species pangenome msp_1017)
Subsystem of Gut microbiome atlas model msp_1017, a genome-scale metabolic model of unclassified Agathobaculum (metagenomic species pangenome msp_1017). It holds 5 reactions.
The model file names no subsystems; reactions are grouped by the subsystem or pathway that their identifiers have in BiGG, VMH, KEGG or MetaCyc, so a group may be only a fragment of its pathway.

1. 3-Fumarylpyruvate acylhydrolase, EC 3.7.1.5
   H2O + 3-Fumarylpyruvate -> Pyruvate + H+ + Fumarate  (cytosol)

2. rxn01203, EC 4.1.2.-
   2,4-Dihydroxyhept-2-enedioate -> Pyruvate + 4-Oxobutanoate  (cytosol)

3. 4-Hydroxyphenylacetate:CoA ligase (AMP-forming), EC 6.2.1.30, 6.2.1.-
   ATP + CoA + H+ + 4-Hydroxyphenylacetate -> PPi + AMP + 4-Hydroxyphenylacetyl-CoA  (cytosol)

4. 3,4-Dihydroxyphenylacetate:oxygen 2,3-oxidoreductase (decyclizing), EC 1.13.11.15
   O2 + Homoprotocatechuate -> H+ + 5-Carboxymethyl-2-hydroxymuconic semialdehyde  (cytosol)

5. 3,4-Dihydroxyphenylethyleneglycol:NAD+ oxidoreductase, EC 1.1.1.1
   NADH + H+ + 3,4-Dihydroxymandelaldehyde -> NAD + 3,4-Dihydroxyphenylethyleneglycol  (cytosol)